MapMan bin: Lipid metabolism > lipid droplet-associated activities > peroxygenase (CALEOSIN/CLO/PXG)
Species: Dioscorea dumetorum
Database: MapMan bin assignment (PLAZA 5.0)
Identifier: 5.9.3
Parent bin: Lipid metabolism > lipid droplet-associated activities

Genes assigned to this bin (3):
- DDU407G0079
- DDU550G0806
- DDU049G0432
